Entner-Doudoroff pathway in Paludisphaera borealis PX4

Genome GCF_001956985.1 (Planctomycetota); 1 of 1 orthologous groups present.

- Eda, 2-keto-3-deoxy-6-phosphogluconate aldolase (COG0800; EC 4.1.2.14): BSF38_RS14165 (WP_076346598.1, 217 aa)
